(R,R)-butane-2,3-diol biosynthesis in Mycobacterium intermedium

Class: Polyol metabolism. Proteins placed by automatic annotation (unreviewed entries).

Sub-pathway: (R,R)-butane-2,3-diol from pyruvate
Step 2 of 3: acetolactate decarboxylase (EC 4.1.1.5). Genes: BST27_04450 (A0A1E3SFK9)
  (2S)-2-acetolactate + H(+) = (R)-acetoin + CO2 [RHEA:21580]
